Organism: Vibrio hangzhouensis. Proteins placed by automatic annotation (unreviewed entries).

Member: dTDP-4-dehydrorhamnose 3,5-epimerase (EC 5.1.3.13). Genes: SAMN04488244_12827 (A0A1H6BZR8)
  dTDP-4-dehydro-6-deoxy-alpha-D-glucose = dTDP-4-dehydro-beta-L-rhamnose [RHEA:16969]
Member: dTDP-4-dehydrorhamnose reductase (EC 1.1.1.133). Genes: SAMN04488244_12826 (A0A1H6BZR2)
  dTDP-beta-L-rhamnose + NADP(+) = dTDP-4-dehydro-beta-L-rhamnose + NADPH + H(+) [RHEA:21796]

Pathway: dTDP-L-rhamnose biosynthesis (carbohydrate biosynthesis) in Vibrio hangzhouensis.
